Organism: Mus musculus
Source: Rat Genome Database disease ontology annotations
Evidence codes: ISO sequence orthology

Genes annotated directly (1):
- Cat (catalase): ISO from OMIM; ISO from CTD PMID:11001624; ISO from ClinVar PMID:11197178

Disease: acatalasia
A peroxisomal disease characterized by loss of catalase activity in erythrocytes that has material basis in homozygous mutation in the CAT gene on chromosome 11p13.
Identifier: DOID:2582
Synonyms: acatalasemia; Acatalasemia Japanese Type; Acatalasemia Swiss Type; Catalase Deficiencies; Catalase Deficiency; CAT-RELATED CONDITION
Parent terms: is a peroxisomal disease
